Pathway: Lysine degradation - Semicossyphus pulcher (California sheephead)
KEGG pathway spul00310
Organism: Semicossyphus pulcher (California sheephead) (Eukaryotes > Animals > Fishes > other Teleostei)
The steps and any description are KEGG's general ones. This genome's genes are matched to them by orthology.
Class: Metabolism > Amino acid metabolism

Lysine degradation, lysine => saccharopine => acetoacetyl-CoA (module M00032, complete in this genome)
1. L-Lysine => N6-(L-1,3-Dicarboxypropyl)-L-lysine. N6-(L-1,3-Dicarboxypropyl)-L-lysine + NADP+ + H2O <=> L-Lysine + 2-Oxoglutarate + NADPH + H+ (R00716, EC 1.5.1.8). Catalysed by alpha-aminoadipic semialdehyde synthase: aass (138613278).
2. N6-(L-1,3-Dicarboxypropyl)-L-lysine <=> L-2-Aminoadipate 6-semialdehyde. N6-(L-1,3-Dicarboxypropyl)-L-lysine + NAD+ + H2O <=> L-Glutamate + L-2-Aminoadipate 6-semialdehyde + NADH + H+ (R02313, EC 1.5.1.9). Catalysed by alpha-aminoadipic semialdehyde synthase: aass.
3. L-2-Aminoadipate 6-semialdehyde => L-2-Aminoadipate. L-2-Aminoadipate 6-semialdehyde + NAD+ + H2O <=> L-2-Aminoadipate + NADH + H+ (R03102, EC 1.2.1.31). Catalysed by aldehyde dehydrogenase family 7 member A1: aldh7a1 (138607379). Alternatively: L-2-Aminoadipate 6-semialdehyde + NADP+ + H2O <=> L-2-Aminoadipate + NADPH + H+ (R03103, EC 1.2.1.31). Catalysed by aldehyde dehydrogenase family 7 member A1: aldh7a1.
4. L-2-Aminoadipate <=> 2-Oxoadipate. L-2-Aminoadipate + 2-Oxoglutarate <=> 2-Oxoadipate + L-Glutamate (R01939, EC 2.6.1.39). Catalysed by kynurenine/2-aminoadipate aminotransferase: aadat (138600838).
5. 2-Oxoadipate + Enzyme N6-(lipoyl)lysine => [Dihydrolipoyllysine-residue succinyltransferase] S-glutaryldihydrolipoyllysine. 2-Oxoadipate + Enzyme N6-(lipoyl)lysine <=> [Dihydrolipoyllysine-residue succinyltransferase] S-glutaryldihydrolipoyllysine + CO2 (R01940, EC 1.2.4.-). Catalysed by 2-oxoadipate dehydrogenase E1 component: dhtkd1 (138612781). Alternatively: 2-Oxoadipate + Thiamin diphosphate <=> 4-Carboxy-1-hydroxybutyryl-ThPP + CO2 (R13166, EC 1.2.4.-). Catalysed by 2-oxoadipate dehydrogenase E1 component: dhtkd1. Then: 4-Carboxy-1-hydroxybutyryl-ThPP + Enzyme N6-(lipoyl)lysine <=> [Dihydrolipoyllysine-residue succinyltransferase] S-glutaryldihydrolipoyllysine + Thiamin diphosphate (R13167, EC 1.2.4.-). Catalysed by 2-oxoadipate dehydrogenase E1 component: dhtkd1.
6. [Dihydrolipoyllysine-residue succinyltransferase] S-glutaryldihydrolipoyllysine => Glutaryl-CoA. Glutaryl-CoA + Enzyme N6-(dihydrolipoyl)lysine <=> CoA + [Dihydrolipoyllysine-residue succinyltransferase] S-glutaryldihydrolipoyllysine (R02571, EC 2.3.1.61). Catalysed by 2-oxoglutarate dehydrogenase E2 component (dihydrolipoamide succinyltransferase): dlst (138591136), 138611579.
* Alternative to steps 5-6: 2-Oxoadipate => Glutaryl-CoA. 2-Oxoadipate + CoA + NAD+ <=> Glutaryl-CoA + CO2 + NADH + H+ (R01933, EC 1.2.1.-). Catalysed by dihydrolipoyl dehydrogenase: dldh (138612484); 2-oxoglutarate dehydrogenase E2 component (dihydrolipoamide succinyltransferase): dlst, 138611579; 2-oxoadipate dehydrogenase E1 component: dhtkd1.
7. New starting compound: Enzyme N6-(dihydrolipoyl)lysine => Enzyme N6-(lipoyl)lysine. Enzyme N6-(dihydrolipoyl)lysine + NAD+ <=> Enzyme N6-(lipoyl)lysine + NADH + H+ (R07618, EC 1.8.1.4). Catalysed by dihydrolipoyl dehydrogenase: dldh.
8. From the product of step 6: Glutaryl-CoA => Crotonoyl-CoA. Glutaryl-CoA + Electron-transferring flavoprotein <=> Crotonoyl-CoA + Reduced electron-transferring flavoprotein + CO2 (R02488, EC 1.3.8.6). Catalysed by glutaryl-CoA dehydrogenase: 138594890.
9. Crotonoyl-CoA => (S)-3-Hydroxybutanoyl-CoA. (S)-3-Hydroxybutanoyl-CoA <=> Crotonoyl-CoA + H2O (R03026, EC 4.2.1.17). Catalysed by enoyl-CoA hydratase: echs1 (138588635); enoyl-CoA hydratase / 3-hydroxyacyl-CoA dehydrogenase / 3,2-trans-enoyl-CoA isomerase: ehhadh (138592708); enoyl-CoA hydratase / long-chain 3-hydroxyacyl-CoA dehydrogenase: hadhaa (138585099), hadhab (138591001).
10. (S)-3-Hydroxybutanoyl-CoA <=> Acetoacetyl-CoA. (S)-3-Hydroxybutanoyl-CoA + NAD+ <=> Acetoacetyl-CoA + NADH + H+ (R01975, EC 1.1.1.35). Catalysed by 3-hydroxyacyl-CoA dehydrogenase: hadh (138594762); enoyl-CoA hydratase / 3-hydroxyacyl-CoA dehydrogenase / 3,2-trans-enoyl-CoA isomerase: ehhadh.

Further reactions
* Acetoacetyl-CoA => Acetyl-CoA. 2 Acetyl-CoA <=> CoA + Acetoacetyl-CoA (R00238, EC 2.3.1.9). Catalysed by acetyl-CoA C-acetyltransferase: acat2 (138585425), acat1 (138598834).
* L-Pipecolate => (S)-2,3,4,5-Tetrahydropyridine-2-carboxylate. L-Pipecolate + Oxygen <=> (S)-2,3,4,5-Tetrahydropyridine-2-carboxylate + Hydrogen peroxide (R02204, EC 1.5.3.7). Catalysed by sarcosine oxidase / L-pipecolate oxidase: pipox (138604727).
* Protein lysine => Procollagen 5-hydroxy-L-lysine. Protein lysine + 2-Oxoglutarate + Oxygen <=> Procollagen 5-hydroxy-L-lysine + Succinate + CO2 (R03376, EC 1.14.11.4). Catalysed by procollagen-lysine,2-oxoglutarate 5-dioxygenase 1: plod1a (138589914); procollagen-lysine,2-oxoglutarate 5-dioxygenase 2: plod2 (138595846); lysyl hydroxylase/galactosyltransferase/glucosyltransferase: plod3 (138600676).
* Procollagen 5-hydroxy-L-lysine => 5-(D-Galactosyloxy)-L-lysine-procollagen. UDP-alpha-D-galactose + Procollagen 5-hydroxy-L-lysine <=> UDP + 5-(D-Galactosyloxy)-L-lysine-procollagen (R03380, EC 2.4.1.50). Catalysed by collagen beta-1,O-galactosyltransferase: 138594802, cercam (138601943), colgalt1a (138603134), colgalt2b (138607319); lysyl hydroxylase/galactosyltransferase/glucosyltransferase: plod3.
* 5-Phosphooxy-L-lysine => L-2-Aminoadipate 6-semialdehyde. 5-Phosphooxy-L-lysine + H2O <=> L-2-Aminoadipate 6-semialdehyde + Ammonia + Orthophosphate (R10270, EC 4.2.3.134). Catalysed by 5-phosphonooxy-L-lysine phospho-lyase: phykpl (138597886).
* Protein lysine => Protein N6-methyl-L-lysine. Protein lysine + S-Adenosyl-L-methionine <=> Protein N6-methyl-L-lysine + S-Adenosyl-L-homocysteine (R03875, EC 2.1.1.354, 2.1.1.355, 2.1.1.356, 2.1.1.357, 2.1.1.359, 2.1.1.360, 2.1.1.361, 2.1.1.364, 2.1.1.367, 2.1.1.370, 2.1.1.371, 2.1.1.60). Catalysed by [histone H3]-lysine9 N-methyltransferase (ecotropic virus integration site 1 protein): mecom (138596892); [histone H3]-lysine4 N-trimethyltransferase ASH1L: 138583642, ash1l (138608335); [histone H3]-lysine4 N-trimethyltransferase MLL1: kmt2a (138597528); [histone H3]-lysine4 N-trimethyltransferase MLL3: kmt2ca (138595784), kmt2cb (138612032); [histone H3]-lysine4 N-trimethyltransferase MLL5: kmt2e (138599332); [histone H3]-lysine9 N-trimethyltransferase SUV39H: 138589913; [histone H3]-lysine9 N-trimethyltransferase EHMT: ehmt1b (138605108), ehmt2 (138608469), ehmt1a (138609676); [histone H3]-lysine4 N-trimethyltransferase SETD1: setd1ba (138602210), setd1a (138604083); [histone H3]-lysine36 N-trimethyltransferase: setd2 (138583903); [histone H3]-lysine36 N-dimethyltransferase NSD2: nsd2 (138591469); [histone H3]-lysine4 N-dimethyltransferase / [histone H3]-lysine27 N-dimethyltransferase: nsd3 (138609937); [histone H3]-lysine4/36 N-trimethyltransferase SMYD: smyd2a (138585184), smyd3 (138590345), smyd1a (138605176), smyd1b (138610438), 138613444; [histone H3]-lysine79 N-trimethyltransferase: dot1l (138607016); [histone H4]-lysine20 N-methyltransferase SETD8: kmt5aa (138602260), kmt5ab (138610267); [histone H3]-lysine27 N-trimethyltransferase EZH2: ezh2 (138595579); [histone H3]-lysine4 N-methyltransferase: setd7 (138598566); [histone H3]-lysine9 N-trimethyltransferase PRDM2: prdm2a (138590141), prdm2b (138606168); [histone H3]-lysine36 N-dimethyltransferase SETMAR: setmar (138606361); [histone H3]-lysine4 N-trimethyltransferase MLL4: kmt2bb (138584512), kmt2ba (138608454); [histone H3]-lysine36 N-dimethyltransferase NSD1: nsd1b (138596827), nsd1a (138598136); [histone H3]-lysine27 N-trimethyltransferase EZH1: ezh1 (138603081); [histone H3]-lysine9 N-trimethyltransferase SETDB2: setdb2 (138603516); calmodulin-lysine N-methyltransferase: camkmt (138588807); [histone H4]-lysine20 N-methyltransferase PRDM6: prdm6 (138610278); [histone H3]-lysine4 N-trimethyltransferase PRDM7/9: prdm9 (138593581); [histone H3]-lysine9 N-methyltransferase: prdm16 (138589257).
* Protein N6-methyl-L-lysine => Protein N6,N6-dimethyl-L-lysine. S-Adenosyl-L-methionine + Protein N6-methyl-L-lysine <=> S-Adenosyl-L-homocysteine + Protein N6,N6-dimethyl-L-lysine (R04866, EC 2.1.1.354, 2.1.1.355, 2.1.1.356, 2.1.1.357, 2.1.1.359, 2.1.1.360, 2.1.1.362, 2.1.1.370, 2.1.1.371, 2.1.1.60). Catalysed by [histone H3]-lysine4 N-trimethyltransferase ASH1L: 138583642, ash1l; [histone H3]-lysine4 N-trimethyltransferase MLL1: kmt2a; [histone H3]-lysine4 N-trimethyltransferase MLL3: kmt2ca, kmt2cb; [histone H3]-lysine4 N-trimethyltransferase MLL5: kmt2e; [histone H3]-lysine9 N-trimethyltransferase SUV39H: 138589913; [histone H3]-lysine9 N-trimethyltransferase EHMT: ehmt1b, ehmt2, ehmt1a; [histone H3]-lysine4 N-trimethyltransferase SETD1: setd1ba, setd1a; [histone H3]-lysine36 N-trimethyltransferase: setd2; [histone H3]-lysine36 N-dimethyltransferase NSD2: nsd2; [histone H3]-lysine4 N-dimethyltransferase / [histone H3]-lysine27 N-dimethyltransferase: nsd3; [histone H3]-lysine4/36 N-trimethyltransferase SMYD: smyd2a, smyd3, smyd1a, smyd1b, 138613444; [histone H3]-lysine79 N-trimethyltransferase: dot1l; [histone H4]-N-methyl-L-lysine20 N-methyltransferase: kmt5c (138604412), kmt5b (138606808), 138608264; [histone H3]-lysine27 N-trimethyltransferase EZH2: ezh2; [histone H3]-lysine9 N-trimethyltransferase PRDM2: prdm2a, prdm2b; [histone H3]-lysine36 N-dimethyltransferase SETMAR: setmar; [histone H3]-lysine4 N-trimethyltransferase MLL4: kmt2bb, kmt2ba; [histone H3]-lysine36 N-dimethyltransferase NSD1: nsd1b, nsd1a; [histone H3]-lysine27 N-trimethyltransferase EZH1: ezh1; [histone H3]-lysine9 N-trimethyltransferase SETDB2: setdb2; calmodulin-lysine N-methyltransferase: camkmt; [histone H3]-lysine4 N-trimethyltransferase PRDM7/9: prdm9.
* Protein N6,N6-dimethyl-L-lysine => Protein N6,N6,N6-trimethyl-L-lysine. S-Adenosyl-L-methionine + Protein N6,N6-dimethyl-L-lysine <=> S-Adenosyl-L-homocysteine + Protein N6,N6,N6-trimethyl-L-lysine (R04867, EC 2.1.1.354, 2.1.1.355, 2.1.1.356, 2.1.1.359, 2.1.1.360, 2.1.1.366, 2.1.1.60). Catalysed by [histone H3]-lysine4 N-trimethyltransferase ASH1L: 138583642, ash1l; [histone H3]-lysine4 N-trimethyltransferase MLL1: kmt2a; [histone H3]-lysine4 N-trimethyltransferase MLL3: kmt2ca, kmt2cb; [histone H3]-lysine4 N-trimethyltransferase MLL5: kmt2e; [histone H3]-lysine9 N-trimethyltransferase SUV39H: 138589913; [histone H3]-lysine9 N-trimethyltransferase EHMT: ehmt1b, ehmt2, ehmt1a; [histone H3]-N6,N6-dimethyl-lysine9 N-methyltransferase: setdb1b (138583820); [histone H3]-lysine4 N-trimethyltransferase SETD1: setd1ba, setd1a; [histone H3]-lysine36 N-trimethyltransferase: setd2; [histone H3]-lysine36 N-dimethyltransferase NSD2: nsd2; [histone H3]-lysine4 N-dimethyltransferase / [histone H3]-lysine27 N-dimethyltransferase: nsd3; [histone H3]-lysine4/36 N-trimethyltransferase SMYD: smyd2a, smyd3, smyd1a, smyd1b, 138613444; [histone H3]-lysine79 N-trimethyltransferase: dot1l; [histone H3]-lysine27 N-trimethyltransferase EZH2: ezh2; [histone H3]-lysine9 N-trimethyltransferase PRDM2: prdm2a, prdm2b; [histone H3]-lysine4 N-trimethyltransferase MLL4: kmt2bb, kmt2ba; [histone H3]-lysine36 N-dimethyltransferase NSD1: nsd1b, nsd1a; [histone H3]-lysine27 N-trimethyltransferase EZH1: ezh1; [histone H3]-lysine9 N-trimethyltransferase SETDB2: setdb2; calmodulin-lysine N-methyltransferase: camkmt; [histone H3]-lysine4 N-trimethyltransferase PRDM7/9: prdm9.
* N6,N6,N6-Trimethyl-L-lysine => (3S)-3-Hydroxy-N6,N6,N6-trimethyl-L-lysine. N6,N6,N6-Trimethyl-L-lysine + 2-Oxoglutarate + Oxygen <=> (3S)-3-Hydroxy-N6,N6,N6-trimethyl-L-lysine + Succinate + CO2 (R03451, EC 1.14.11.8). Catalysed by trimethyllysine dioxygenase: tmlhe (138602497).
* 4-Trimethylammoniobutanal => 4-Trimethylammoniobutanoate. 4-Trimethylammoniobutanal + NAD+ + H2O <=> 4-Trimethylammoniobutanoate + NADH + H+ (R03283, EC 1.2.1.3, 1.2.1.47). Catalysed by aldehyde dehydrogenase (NAD+): 138583794, aldh3a2b (138597647), aldh16a1 (138602739), 138604588, 138604592; aldehyde dehydrogenase family 9 member A1: aldh9a1a.1 (138607339), aldh9a1b (138611469); aldehyde dehydrogenase family 7 member A1: aldh7a1.
* 4-Trimethylammoniobutanoate => Carnitine. 4-Trimethylammoniobutanoate + 2-Oxoglutarate + Oxygen <=> Carnitine + Succinate + CO2 (R02397, EC 1.14.11.1). Catalysed by gamma-butyrobetaine dioxygenase: bbox1 (138588841).

Modules complete in this genome
* Lysine degradation, lysine => saccharopine => acetoacetyl-CoA (M00032)
